# Protein biosynthesis > ribosome biogenesis > rRNA biosynthesis > post-transcriptional rRNA modification > methylation > C/D small nucleolar ribonucleoprotein (snoRNP) rRNA methylation complex > snoRNP scaffold component Nop58

Organism: Allium sativum
Source: MapMan bin assignment (PLAZA 5.0)

Genes assigned to this bin (2):
- Asa8G00559
- Asa6G02030

Identifier: 17.1.1.2.1.5.3
Parent bin: Protein biosynthesis > ribosome biogenesis > rRNA biosynthesis > post-transcriptional rRNA modification > methylation > C/D small nucleolar ribonucleoprotein (snoRNP) rRNA methylation complex
